Pathway: DNA replication - Syntrophus buswellii
KEGG pathway sbus03030
Organism: Syntrophus buswellii (Prokaryotes > Bacteria > Thermodesulfobacteriota > Syntrophus)
Derived from the reference map by orthology, which does not show that the pathway is active here.
Only part of this genome's gene assignments is listed here.
Class: Genetic Information Processing > Replication and repair

Genes
- polA (ACJ77P_10115): DNA polymerase I [K02335; EC 2.7.7.7]
- dnaN (ACJ77P_00010): DNA polymerase III subunit beta [K02338; EC 2.7.7.7]
- holB (ACJ77P_06845): DNA polymerase III subunit delta' [K02341; EC 2.7.7.7]
- dnaX (ACJ77P_00445): DNA polymerase III subunit gamma/tau [K02343; EC 2.7.7.7]
- rnhA (ACJ77P_14120): ribonuclease HI [K03469; EC 3.1.26.4]
